Arginine and proline metabolism in Acinetobacter gyllenbergii NIPH 230
Subsystem of EMBL GEMs Acinetobacter gyllenbergii NIPH 230, a genome-scale metabolic model of Acinetobacter gyllenbergii NIPH 230. It holds 38 reactions and 30 genes.
The model file names no subsystems; reactions are grouped by the subsystem or pathway that their identifiers have in BiGG, VMH, KEGG or MetaCyc, so a group may be only a fragment of its pathway.

reaction | equation | compartment | EC | gene rule | PMID
Acetylornithine deacetylase | N2-Acetyl-L-ornithine + H2O -> Acetate + Ornithine | cytosol | 3.5.1.16 | - | -
Ornithine carbamoyltransferase | Carbamoyl phosphate + Ornithine <-> L-Citrulline + H+ + Phosphate | cytosol | 2.1.3.3 | WP_016540278.1 | -
Argininosuccinate synthase | L-Aspartate + ATP + L-Citrulline -> AMP + N(omega)-(L-Arginino)succinate + H+ + Diphosphate | cytosol | 6.3.4.5 | argG | -
Argininosuccinate lyase | N(omega)-(L-Arginino)succinate <-> L-Arginine + Fumarate | cytosol | 4.3.2.1 | argG or WP_032865802.1 | -
L Arginine pyruvate transaminase | L-Arginine + Pyruvate <-> L-Alanine + 2-Oxoarginine | cytosol | 2.6.1.84 | WP_016542117.1 | -
Oxoarginine decarboxylase | H+ + 2-Oxoarginine -> CO2 + 4-Guanidinobutanal | cytosol | 4.1.1.75 | - | -
4 Guanidinobutanoate | H2O + NAD+ + 4-Guanidinobutanal -> 2 H+ + NADH + 4 Guanidinobutanoate | cytosol | 1.2.1.54 | - | -
4-Guanidinobutanoate amidinohydrolase | H2O + 4 Guanidinobutanoate -> 4-Aminobutanoate + Urea | cytosol | 3.5.3.7 | WP_023269857.1 | -
4-aminobutyrate transaminase | 4-Aminobutanoate + 2-Oxoglutarate -> L-Glutamate + Succinic semialdehyde | cytosol | 2.6.1.19 | WP_016539929.1 or WP_023270056.1 | -
N-acetylglutamate synthase | Acetyl-CoA + L-Glutamate -> N-Acetyl-L-glutamate + CoA + H+ | cytosol | 2.3.1.1 | WP_016541561.1 or WP_023271054.1 | -
Acetylglutamate kinase | N-Acetyl-L-glutamate + ATP -> N-Acetyl-L-glutamyl 5-phosphate + ADP | cytosol | 2.7.2.8 | argB | -
N-acetyl-g-glutamyl-phosphate reductase | N-Acetyl-L-glutamate 5-semialdehyde + NADP+ + Phosphate <-> N-Acetyl-L-glutamyl 5-phosphate + H+ + NADPH | cytosol | 1.2.1.38 | WP_023269623.1 | -
Acetylornithine transaminase | N2-Acetyl-L-ornithine + 2-Oxoglutarate <-> N-Acetyl-L-glutamate 5-semialdehyde + L-Glutamate | cytosol | 2.6.1.11 | WP_016539929.1 or WP_016541797.1 | -
Glutamate 5-kinase | ATP + L-Glutamate -> ADP + L-Glutamate 5-phosphate | cytosol | 2.7.2.11 | proB | -
Glutamate-5-semialdehyde dehydrogenase | L-Glutamate 5-phosphate + H+ + NADPH -> L-Glutamate 5-semialdehyde + NADP+ + Phosphate | cytosol | 1.2.1.41 | NG55_RS11695 | -
L-glutamate 5-semialdehyde dehydratase (spontaneous) | L-Glutamate 5-semialdehyde -> 1-Pyrroline-5-carboxylate + H+ + H2O | cytosol | - | none (spontaneous) | -
1-pyrroline-5-carboxylate dehydrogenase | 1-Pyrroline-5-carboxylate + 2 H2O + NAD+ -> L-Glutamate + H+ + NADH | cytosol | 1.5.1.12 | WP_023269964.1 | -
2-keto-4-methylthiobutyrate transamination | L-Glutamate + 2-keto-4-methylthiobutyrate -> 2-Oxoglutarate + L-Methionine | cytosol | 2.6.1.5, 2.6.1.57 | WP_016541720.1 or WP_023271022.1 | -
Ornithine transaminase | 2-Oxoglutarate + Ornithine -> L-Glutamate + L-Glutamate 5-semialdehyde | cytosol | 2.6.1.13 | WP_016539929.1 | -
Putrescine Transaminase | 2-Oxoglutarate + Putrescine -> 4-Aminobutanal + L-Glutamate | cytosol | 2.6.1.82 | - | -
Aminobutyraldehyde dehydrogenase | 4-Aminobutanal + H2O + NAD+ -> 4-Aminobutanoate + 2 H+ + NADH | cytosol | 1.2.1.3 | WP_023270041.1 or WP_023271500.1 | -
Succinylornithine transaminase | 2-Oxoglutarate + N2-Succinyl-L-ornithine -> L-Glutamate + N2-Succinyl-L-glutamate 5-semialdehyde | cytosol | 2.6.1.81 | WP_016541797.1 | -
Succinylglutamic semialdehyde dehydrogenase | H2O + NAD+ + N2-Succinyl-L-glutamate 5-semialdehyde -> 2 H+ + NADH + N2-Succinyl-L-glutamate | cytosol | 1.2.1.71 | WP_016541795.1 | -
Succinylglutamate desuccinylase | H2O + N2-Succinyl-L-glutamate -> L-Glutamate + Succinate | cytosol | 3.5.1.96 | astE | -
Pyrroline-5-carboxylate reductase | 1-Pyrroline-5-carboxylate + 2 H+ + NADPH -> NADP+ + L-Proline | cytosol | 1.5.1.2 | proC | -
Proline dehydrogenase | FAD + L-Proline -> 1-Pyrroline-5-carboxylate + FADH2 + H+ | cytosol | 1.5.99.8 | WP_023269964.1 | -
Succinate-semialdehyde dehydrogenase (NAD) | H2O + NAD+ + Succinic semialdehyde -> 2 H+ + NADH + Succinate | cytosol | 1.2.1.24 | WP_023269843.1 or WP_023270406.1 or WP_023271500.1 | -
Succinate-semialdehyde dehydrogenase (NADP) | H2O + NADP+ + Succinic semialdehyde -> 2 H+ + NADPH + Succinate | cytosol | 1.2.1.79 | WP_023270406.1 or WP_023271500.1 | -
Arginine succinyltransferase | L-Arginine + Succinyl-CoA -> CoA + H+ + N2-Succinyl-L-arginine | cytosol | 2.3.1.109 | WP_016541796.1 | -
Succinylarginine dihydrolase | 2 H+ + 2 H2O + N2-Succinyl-L-arginine -> CO2 + 2 Ammonium + N2-Succinyl-L-ornithine | cytosol | 3.5.3.23 | WP_016541797.1 | -
Adenosylmethionine decarboxylase | S-Adenosyl-L-methionine + H+ -> S-Adenosylmethioninamine + CO2 | cytosol | 4.1.1.50 | - | -
Spermidine synthase | S-Adenosylmethioninamine + Putrescine -> 5-Methylthioadenosine + H+ + Spermidine | cytosol | 2.5.1.16 | - | -
5  methylthioadenosine phosphorylase | 5-Methylthioadenosine + Phosphate -> Adenine + 5-Methylthio-5-deoxy-D-ribose 1-phosphate | cytosol | 2.4.2.28 | - | -
5-methylthioribose-1-phosphate isomerase | 5-Methylthio-5-deoxy-D-ribose 1-phosphate <-> 5-Methylthio-5-deoxy-D-ribulose 1-phosphate | cytosol | 5.3.1.23 | - | -
5-Methylthio-5-deoxy-D-ribulose 1-phosphate dehydratase | 5-Methylthio-5-deoxy-D-ribulose 1-phosphate -> H2O + 2,3-diketo-5-methylthio-1-phosphopentane | cytosol | 4.2.1.109 | - | -
2,3-diketo-5-methylthio-1-phosphopentane degradation reaction | 3 H2O + 2 NAD+ + 2,3-diketo-5-methylthio-1-phosphopentane -> Formate + 4 H+ + 2 NADH + Phosphate + 2-keto-4-methylthiobutyrate | cytosol | - | - | -
Aminopeptidase (pro-gly) | H2O + L-Prolinylglycine -> Glycine + L-Proline | cytosol | - | WP_023269569.1 or WP_023270030.1 or WP_023270942.1 | -
Carbamoyl-phosphate synthase (glutamine-hydrolysing) | 2 ATP + L-Glutamine + H2O + Bicarbonate -> 2 ADP + Carbamoyl phosphate + L-Glutamate + 2 H+ + Phosphate | cytosol | 6.3.5.5 | carB or WP_016543036.1 or (carB and WP_016543036.1) | -

Genes: WP_016539929.1, WP_023270056.1, WP_023270041.1, WP_023271500.1, argB, WP_016541561.1, WP_023271054.1, WP_016541797.1, WP_023269623.1, WP_023269569.1, WP_023270030.1, WP_023270942.1, argG, WP_032865802.1, WP_016542117.1, WP_016541796.1, carB, WP_016543036.1, NG55_RS11695, proB, WP_023269857.1, WP_016540278.1, WP_023269964.1, proC, astE, WP_016541795.1, WP_023269843.1, WP_023270406.1, WP_016541720.1, WP_023271022.1